A KEGG organism pathway
Organism: Bacteroides salyersiae (Prokaryotes > Bacteria > Bacteroidota > Bacteroides)
Derived from the reference map by orthology, which does not show that the pathway is active here.
Only part of this genome's gene assignments is listed here.

Reaction sequence 1:
1. L-Serine => O-Acetyl-L-serine. L-Serine + Acetyl-CoA <=> O-Acetyl-L-serine + CoA (R00586, EC 2.3.1.30). Catalysed by serine O-acetyltransferase: K6V25_04505, K6V25_17460, K6V25_17810.
2. O-Acetyl-L-serine + Hydrogen sulfide => L-Cysteine. O-Acetyl-L-serine + Hydrogen sulfide <=> L-Cysteine + Acetate (R00897, EC 2.5.1.47). Catalysed by cysteine synthase: cysK (K6V25_03840), cysK (K6V25_20135).

Further reactions:
- Sulfate <=> Adenylyl sulfate. ATP + Sulfate <=> Diphosphate + Adenylyl sulfate (R00529, EC 2.7.7.4). Catalysed by sulfate adenylyltransferase subunit 1: cysN (K6V25_11995); sulfate adenylyltransferase subunit 2: cysD (K6V25_11990).
- Adenylyl sulfate => 3'-Phosphoadenylyl sulfate. ATP + Adenylyl sulfate <=> ADP + 3'-Phosphoadenylyl sulfate (R00509, EC 2.7.1.25). Catalysed by adenylylsulfate kinase: cysC (K6V25_11985).
- 3'-Phosphoadenylyl sulfate => Adenylyl sulfate. 3'-Phosphoadenylyl sulfate + H2O <=> Adenylyl sulfate + Orthophosphate (R00508, EC 3.1.3.7). Catalysed by 3'(2'), 5'-bisphosphate nucleotidase: cysQ (K6V25_11970); bifunctional oligoribonuclease and PAP phosphatase NrnA: K6V25_00440.
- L-Homoserine => O-Succinyl-L-homoserine. Succinyl-CoA + L-Homoserine <=> CoA + O-Succinyl-L-homoserine (R01777, EC 2.3.1.46). Catalysed by homoserine O-succinyltransferase/O-acetyltransferase: metA (K6V25_07135).

The pathway described above: Sulfur metabolism - Bacteroides salyersiae
KEGG pathway bsal00920
Class: Metabolism > Energy metabolism

Sulfur is an essential element for life and the metabolism of organic sulfur compounds plays an important role in the global sulfur cycle. Sulfur occurs in various oxidation states ranging from +6 in sulfate to -2 in sulfide (H2S). Sulfate reduction can occur in both an energy consuming assimilatory pathway and an energy producing dissimilatory pathway. The assimilatory pathway, which is found in a wide range of organisms, produces reduced sulfur compounds for the biosynthesis of S-containing amino acids and does not lead to direct excretion of sulfide. In the dissimilatory pathway, which is restricted to obligatory anaerobic bacterial and archaeal lineages, sulfate (or sulfur) is the terminal electron acceptor of the respiratory chain producing large quantities of inorganic sulfide. Both pathways start from the activation of sulfate by reaction with ATP to form adenylyl sulfate (APS). In the assimilatory pathway APS is converted to 3'-phosphoadenylyl sulfate (PAPS) and then reduced to sulfite, and sulfite is further reduced to sulfide by the assimilatory sulfite reductase. In the dissimilatory pathway APS is directly reduced to sulfite, and sulfite is further reduced to sulfide by the dissimilatory sulfite reductase. The capacity for oxidation of sulfur is quite widespread among bacteria and archaea, comprising phototrophs and chemolithoautotrophs. The SOX (sulfur-oxidation) system is a well-known sulfur oxidation pathway and is found in both photosynthetic and non-photosynthetic sulfur-oxidizing bacteria. Green sulfur bacteria and purple sulfur bacteria carry out anoxygenic photosynthesis with reduced sulfur compounds such as sulfide and elemental sulfur, as well as thiosulfate (in some species with the SOX system), as the electron donor for photoautotrophic growth. In some chemolithoautotrophic sulfur oxidizers (such as Thiobacillus denitrificans), it has been suggested that dissimilatory sulfur reduction enzymes operate in the reverse direction, forming a sulfur oxidation pathway from sulfite to APS and then to sulfate.

Modules complete in this genome:
- Cysteine biosynthesis, serine => cysteine (M00021)
